Organism: Sus scrofa

Inferred computationally, by protein orthology, from the curated human pathway; names of forms and residue numbers follow that pathway's proteins.

Steps, following the curated links (steps without a link are placed after those that make their inputs):

(1) cholesterol(in) = cholesterol(out)
Reaction: STARD3:STARD3NL, STARD4,6:CHOL [cytosol] -> STARD3:STARD3NL, STARD4,6 [cytosol] + CHOL [mitochondrial inner membrane]
Catalyst: STAR [mitochondrial intermembrane space], molecular carrier activity
Where:
  STARD3:STARD3NL, STARD4,6:CHOL = complex of STARD3:STARD3NL, STARD4,6, CHOL
  STARD3:STARD3NL, STARD4,6 = any of STARD3:STARD3NL, STARD4, STARD6
  STARD3:STARD3NL = complex of STARD3, STARD3NL
  CHOL = cholesterol
References, PMID: 16973755, 16709157, 8948562, 12011452, 25542846, 11181954
Next: step 3

(2) TSPO:BZRAP1 transports CHOL from outer mitochondrial membrane to inner mitochondrial membrane
Reaction: CHOL [mitochondrial outer membrane] -> CHOL [mitochondrial inner membrane]
Catalyst: TSPO:BZRAP1 [mitochondrial outer membrane], cholesterol transfer activity (active unit: TSPO)
Where:
  TSPO:BZRAP1 = complex of TSPO, TSPOAP1
References, PMID: 3001071, 8307574, 9915832, 2981667, 25818881
Next: step 3

(3) Oxidation of cholesterol
Reaction: NADPH [mitochondrial matrix] + O2 [mitochondrial matrix] + H+ [mitochondrial matrix] + CHOL [mitochondrial inner membrane] -> NADP+ [mitochondrial matrix] + 22b-HCHOL [mitochondrial inner membrane] + H2O [mitochondrial matrix]
Catalyst: CYP11A1:FDXR:FDX1,FDX1L (red.) [mitochondrial matrix], cholesterol monooxygenase (side-chain-cleaving) activity (active unit: CYP11A1) (EC 1.14.15.6)
Where:
  22b-HCHOL = (22S)-22-hydroxycholesterol
  CYP11A1:FDXR:FDX1,FDX1L (red.) = complex of FDX1 (red.), FDXR, CYP11A1
  FDX1 (red.) = complex of FDX1, (2Fe-2S)(1+)
  (2Fe-2S)(1+) = di-mu-sulfido-diiron(1+)
References, PMID: 9578606, 3024157
Next: step 4

(4) Oxidation of 22beta-hydroxycholesterol to 20alpha,22beta-hydroxycholesterol
Reaction: NADPH [mitochondrial matrix] + O2 [mitochondrial matrix] + H+ [mitochondrial matrix] + 22b-HCHOL [mitochondrial inner membrane] -> 20a,22b-DHCHOL [mitochondrial inner membrane] + NADP+ [mitochondrial matrix] + H2O [mitochondrial matrix]
Catalyst: CYP11A1:FDXR:FDX1,FDX1L (red.) [mitochondrial matrix], cholesterol monooxygenase (side-chain-cleaving) activity (active unit: CYP11A1) (EC 1.14.15.6)
Where:
  20a,22b-DHCHOL = (20R,22R)-20,22-dihydroxycholesterol
References, PMID: 9578606, 3024157
Next: step 5

(5) CYP11A1 cleaves 20a,22b-DHCHOL
Reaction: 20a,22b-DHCHOL [mitochondrial inner membrane] + 2 NADPH [mitochondrial matrix] + O2 [mitochondrial matrix] + 2 H+ [mitochondrial matrix] + 2 CYP11A1:FDXR:FDX1,FDX1L (red.) [mitochondrial matrix] -> 2 CYP11A1:FDXR:FDX1,FDX1L (ox.) [mitochondrial matrix] + 2 NADP+ [mitochondrial matrix] + PREG [mitochondrial matrix] + ISCAL [mitochondrial matrix] + 2 H2O [mitochondrial matrix]
Catalyst: CYP11A1:FDXR:FDX1,FDX1L (red.) [mitochondrial matrix], cholesterol monooxygenase (side-chain-cleaving) activity (active unit: CYP11A1) (EC 1.14.15.6)
Where:
  CYP11A1:FDXR:FDX1,FDX1L (ox.) = complex of FDXR, CYP11A1, FDX1 (ox.)
  FDX1 (ox.) = complex of (2Fe-2S)2+, FDX1
  (2Fe-2S)2+ = di-mu-sulfido-diiron(2+)
  PREG = pregnenolone
  ISCAL = 4-methylpentanal
References, PMID: 9578606, 3024157, 21636783

(6) Reduction of isocaproaldehyde to 4-methylpentan-1-ol
Reaction: H+ + NADPH + ISCAL -> MePeOH + NADP+
Takes place in: cytosol
Catalyst: AKR1B1, aldose reductase (NADPH) activity (EC 1.1.1.21)
Where:
  MePeOH = 4-methylpentan-1-ol
References, PMID: 15181092, 8645003

Members (11): AKR1B1, CYP11A1, FDX1, FDXR, STAR, STARD3, STARD3NL, STARD4, STARD6, TSPO, TSPOAP1

Pathway: Pregnenolone biosynthesis
Reactome R-SSC-196108; GO: C21-steroid hormone biosynthetic process (GO:0006700)

Part of: Metabolism of steroid hormones

References, PMID: 15583024, 11181954